# Protein biosynthesis > organelle machinery > mitochondrial ribosome biogenesis > small ribosomal subunit proteome > component mS82

Organism: Marchantia polymorpha
Source: MapMan bin assignment (MapMan store resource 538)

Genes assigned to this bin (1):
- mapoly0012s0096

Identifier: 17.6.1.3.32
Parent bin: Protein biosynthesis > organelle machinery > mitochondrial ribosome biogenesis > small ribosomal subunit proteome
